Biotin biosynthesis in Microthlaspi erraticum

Class: Cofactor biosynthesis. Proteins placed by automatic annotation (unreviewed entries).

Sub-pathway: biotin from 7,8-diaminononanoate
Step 1 of 2: dethiobiotin synthase (EC 6.3.3.3); adenosylmethionine--8-amino-7-oxononanoate transaminase (EC 2.6.1.62). Genes: MERR_LOCUS49633 (A0A6D2LQE1)
  (7R,8S)-7,8-diammoniononanoate + CO2 + ATP = (4R,5S)-dethiobiotin + ADP + phosphate + 3 H(+) [RHEA:15805]
  (8S)-8-amino-7-oxononanoate + S-adenosyl-L-methionine = S-adenosyl-4-methylsulfanyl-2-oxobutanoate + (7R,8S)-7,8-diammoniononanoate [RHEA:16861]

Not placed at a step:
Other members. Genes: MERR_LOCUS37698 (A0A6D2K853)
